Auxin transport

Organism: Solanum tuberosum
Source: Plant Reactome R-STU-8868860; GO: auxin transport (GO:0060918)

Inferred computationally, by protein orthology, from the curated rice pathway; names of forms and residue numbers follow that pathway's proteins.

Parent pathway: Hormone signaling, transport, and metabolism
Contains the pathways:
- Polar auxin transport
- Intracellular auxin transport

Members (sub-pathways included) (16): LOC102580573, LOC102583064, LOC102585800, LOC102586886, LOC102588079, LOC102589089, LOC102591089, LOC102591513, LOC102596004, LOC102598585, LOC102599824, LOC102601189, LOC102601683, PGSC0003DMG400001412, PGSC0003DMG400010532, PGSC0003DMG400013649